# Methane metabolism - Limosilactobacillus reuteri SD2112
KEGG pathway lru00680
Organism: Limosilactobacillus reuteri SD2112 (Prokaryotes > Bacteria > Bacilli > Limosilactobacillus)
Projected from a reference pathway through KEGG orthologs, so not all of it need apply to this organism.
Class: Metabolism > Energy metabolism

Methane is metabolized principally by methanotrophs and methanogens in the global carbon cycle. Methanotrophs consume methane as the only source of carbon, while methanogens produce methane as a metabolic byproduct. Methylotrophs, which are microorganisms that can obtain energy for growth by oxidizing one-carbon compounds, such as methanol and methane, are situated between methanotrophs and methanogens. Methanogens can obtain energy for growth by converting a limited number of substrates to methane under anaerobic conditions. Three types of methanogenic pathways are known: CO2 to methane, methanol to methane, and acetate to methane. Methanogens use 2-mercaptoethanesulfonate (CoM; coenzyme M) as the terminal methyl carrier in methanogenesis and have four enzymes for CoM biosynthesis. Coenzyme B-Coenzyme M heterodisulfide reductase (Hdr), requiring for the final reaction steps of methanogenic pathway, is divided into two types: cytoplasmic HdrABC in most methanogens and membrane-bound HdrED in Methanosarcina species. In methanotrophs and methyltrophs methane is oxidized to form formaldehyde, which is at the diverging point for further oxidation to CO2 for energy source and assimilation for biosynthesis. There are three pathways that convert formaldehyde to C2 or C3 compounds: serine pathway, ribulose monophosphate pathway, and xylulose monophosphate pathway. The first two pathways are found in prokaryotes and the third is found in yeast. As a special case of methylotrophs, various amines can be used as carbon sources in trimethylamine metabolism.

## Reactions
- Glycine => L-Serine. 5,10-Methylenetetrahydrofolate + Glycine + H2O <=> Tetrahydrofolate + L-Serine (R00945, EC 2.1.2.1). Catalysed by glycine hydroxymethyltransferase: glyA (HMPREF0538_21675).
- 2-Phospho-D-glycerate <=> Phosphoenolpyruvate. 2-Phospho-D-glycerate <=> Phosphoenolpyruvate + H2O (R00658, EC 4.2.1.11). Catalysed by enolase 1/2/3: eno (HMPREF0538_21609).
- Acetate <=> Acetyl phosphate. ATP + Acetate <=> ADP + Acetyl phosphate (R00315, EC 2.7.2.1). Catalysed by acetate kinase: ackA (HMPREF0538_20919), ackA (HMPREF0538_21790).
- Acetyl phosphate <=> Acetyl-CoA. Acetyl-CoA + Orthophosphate <=> CoA + Acetyl phosphate (R00230, EC 2.3.1.8). Catalysed by phosphate acetyltransferase: pta (HMPREF0538_21618).
- (2R)-3-Sulfolactate => 3-Sulfopyruvate. (2R)-3-Sulfolactate + NAD+ <=> 3-Sulfopyruvate + NADH + H+ (R07136, EC 1.1.1.337). Catalysed by L-2-hydroxycarboxylate dehydrogenase (NAD+): HMPREF0538_21967.
- Glycerone phosphate <=> D-Fructose 1,6-bisphosphate. D-Fructose 1,6-bisphosphate <=> Glycerone phosphate + D-Glyceraldehyde 3-phosphate (R01068, EC 4.1.2.13). Catalysed by fructose-bisphosphate aldolase, class II: fba (HMPREF0538_21419).
- L-Serine => 5,10-Methylenetetrahydromethanopterin. L-Serine + 5,6,7,8-Tetrahydromethanopterin <=> 5,10-Methylenetetrahydromethanopterin + Glycine + H2O (R09099, EC 2.1.2.1). Catalysed by glycine hydroxymethyltransferase: glyA.
- 2-Phospho-D-glycerate <=> 3-Phospho-D-glycerate (R01518, EC 5.4.2.11). Catalysed by 2,3-bisphosphoglycerate-dependent phosphoglycerate mutase: gpmA (HMPREF0538_21299), gpmA (HMPREF0538_21496).
- Pyruvate => Phosphoenolpyruvate. ATP + Pyruvate + H2O <=> AMP + Phosphoenolpyruvate + Orthophosphate (R00199, EC 2.7.9.2). Catalysed by pyruvate, water dikinase: ppsA (HMPREF0538_21416).
